Cell cycle organisation > cell cycle control > cyclin-dependent regulation > cyclin activities > cyclin (CYCC)
Helianthus annuus, MapMan bin assignment (PLAZA 5.0)

Identifier: 13.1.1.1.3
Parent bin: Cell cycle organisation > cell cycle control > cyclin-dependent regulation > cyclin activities

Genes assigned to this bin (2):
- HanXRQChr01g0015361
- HanXRQChr04g0108291
